Organism: Rattus norvegicus (translated from human by orthology)
Evidence: text mining, prediction, high-throughput screens or automatic expansion of pathway diagrams; not curated as such by hand

Text-mined or predicted regulation:
1. Transcription factors without a cited paper, each regulates transcription of [this gene product]: Brf2 [ReMap, DoRothEA confidence D]; E2f4, Ets1, Tfap2c [PAZAR, DoRothEA confidence D]; Yy1 [ENCODE-proximal]

Target: Txndc15
Identifier: Q5BJT4
Protein name: Thioredoxin domain-containing protein 15